Gluconeogenesis in Chryseobacterium limigenitum

Class: Carbohydrate biosynthesis. Proteins placed by automatic annotation (unreviewed entries).

Member: glucose-6-phosphate isomerase (EC 5.3.1.9). Genes: pgi (SAMN05216324_10515, A0A1K2ILX4)
  alpha-D-glucose 6-phosphate = beta-D-fructose 6-phosphate [RHEA:11816]
Member: triose-phosphate isomerase (EC 5.3.1.1). Genes: tpiA (SAMN05216324_11732, A0A1K2IWT4)
  D-glyceraldehyde 3-phosphate = dihydroxyacetone phosphate [RHEA:18585]
Member: phosphoenolpyruvate carboxykinase (ATP) (EC 4.1.1.49). Genes: pckA (SAMN05216324_102168, A0A1K2IFN8), pckA (SAMN05216324_1317, A0A1K2IWZ4)
  oxaloacetate + ATP = phosphoenolpyruvate + ADP + CO2 [RHEA:18617]
